EMBL GEMs Lacinutrix himadriensis E4 9a: Murein Recycling
Organism: Lacinutrix himadriensis E4 9a
14 reactions and 11 genes.
The model file names no subsystems; reactions are grouped by the subsystem or pathway that their identifiers have in BiGG, VMH, KEGG or MetaCyc, so a group may be only a fragment of its pathway.

1. L-alanyl-gamma-L-glutamate peptidase (LALGP), EC 3.4.13.18
   L-alanine-L-glutamate + H2O => L-Alanine + L-Glutamate  (cytosol)
   Genes: WP_055445414.1

2. Murein D,D-endopeptidase (murein4px4px4p) (periplasm) (MDDEP4pp)
   H2O + Three disacharide linked murein units (tetrapeptide crosslinked tetrapeptide (A2pm->D-ala) & tetrapeptide corsslinked tetrapeptide (A2pm->D-ala)) (middle of chain) => Three disacharide linked murein units (tetrapeptide crosslinked tetrapeptide (A2pm->D-ala), one uncrosslinked tetrapaptide) (middle of chain)  (periplasm)

3. Murein lytic transglycosylase (murein4px4p4p) (periplasm) (MLTGY4pp)
   Three disacharide linked murein units (tetrapeptide crosslinked tetrapeptide (A2pm->D-ala), one uncrosslinked tetrapaptide) (middle of chain) => N-Acetyl-D-glucosamine(anhydrous)N-Acetylmuramyl-tetrapeptide + Two disacharide linked murein units, tetrapeptide corsslinked tetrapeptide (A2pm->D-ala) (middle of chain)  (periplasm)
   Genes: WP_055444124.1

4. N-Acetyl-D-glucosamine(anhydrous)N-Acetylmuramyl-tetrapeptide amidase (periplasm) (AGM4PApp)
   N-Acetyl-D-glucosamine(anhydrous)N-Acetylmuramyl-tetrapeptide + H2O => L-alanine-D-glutamate-meso-2,6-diaminoheptanedioate-D-alanine + N-Acetyl-D-glucosamine(anhydrous)N-Acetylmuramic acid  (periplasm)
   Genes: WP_055444964.1

5. Tetrapeptide L,D-carboxypeptidase (periplasm) (4PCPpp)
   L-alanine-D-glutamate-meso-2,6-diaminoheptanedioate-D-alanine + H2O => L-alanine-D-glutamate-meso-2,6-diaminoheptanedioate + D-Alanine  (periplasm)

6. Tripeptide (LalaDgluMdap) transport via ABC system (periplasm) (3PEPTabcpp)
   ATP [cytosol] + H2O [cytosol] + L-alanine-D-glutamate-meso-2,6-diaminoheptanedioate [periplasm] => L-alanine-D-glutamate-meso-2,6-diaminoheptanedioate [cytosol] + ADP [cytosol] + H+ [cytosol] + Phosphate [cytosol]

7. UDP-N-acetylmuramate:L-alanyl-gamma-D-glutamyl-meso-diaminopimelate ligase (UM3PL)
   L-alanine-D-glutamate-meso-2,6-diaminoheptanedioate + ATP + UDP-N-acetylmuramate => ADP + H+ + Phosphate + UDP-N-acetylmuramoyl-L-alanyl-D-gamma-glutamyl-meso-2,6-diaminopimelate  (cytosol)
   Genes: WP_055442995.1

8. Murein D,D-endopeptidase (murein4px4p) (periplasm) (MDDEP1pp)
   H2O + Two disacharide linked murein units, tetrapeptide corsslinked tetrapeptide (A2pm->D-ala) (middle of chain) => Two linked disacharide tetrapeptide murein units (uncrosslinked, middle of chain)  (periplasm)

9. Murein lytic transglycosylase (murein4p4p) (periplasm) (MLTGY1pp)
   Two linked disacharide tetrapeptide murein units (uncrosslinked, middle of chain) => 2 N-Acetyl-D-glucosamine(anhydrous)N-Acetylmuramyl-tetrapeptide  (periplasm)
   Genes: WP_055444124.1

10. Murein L,D-endopeptidase (murein3px3p) (periplasm) (MLDEP1pp)
   H2O + Two disacharide linked murein units, tripeptide crosslinked tripeptide (A2pm->A2pm) (middle of chain) => Two linked disacharide tripeptide murein units (uncrosslinked, middle of chain)  (periplasm)
   Genes: WP_055442759.1 or WP_055442760.1 or WP_055443142.1 or WP_055444007.1 or WP_055444065.1 or WP_055444121.1 or WP_055444529.1

11. Murein lytic transglycosylase (murein3p3p) (periplasm) (MLTGY3pp)
   Two linked disacharide tripeptide murein units (uncrosslinked, middle of chain) => 2 N-Acetyl-D-glucosamine(anhydrous)N-Acetylmuramyl-tripeptide  (periplasm)
   Genes: WP_055444124.1

12. N-Acetyl-D-glucosamine(anhydrous)N-Acetylmuramyl-tripeptide amidase (periplasm) (AGM3PApp)
   N-Acetyl-D-glucosamine(anhydrous)N-Acetylmuramyl-tripeptide + H2O => L-alanine-D-glutamate-meso-2,6-diaminoheptanedioate + N-Acetyl-D-glucosamine(anhydrous)N-Acetylmuramic acid  (periplasm)
   Genes: WP_055444964.1

13. Murein L,D-endopeptidase (murein5px3p) (periplasm) (MLDEP2pp)
   H2O + Two disacharide linked murein units, pentapeptide corsslinked tripeptide (A2pm->A2pm) (middle of chain) => Two linked disacharide pentapeptide and tripeptide murein units (uncrosslinked, middle of chain)  (periplasm)
   Genes: WP_055442759.1 or WP_055442760.1 or WP_055443142.1 or WP_055444007.1 or WP_055444065.1 or WP_055444121.1 or WP_055444529.1

14. Murein lytic transglycosylase (murein4p3p) (periplasm) (MLTGY2pp)
   Two linked disacharide tetrapeptide and tripeptide murein units (uncrosslinked, middle of chain) => N-Acetyl-D-glucosamine(anhydrous)N-Acetylmuramyl-tripeptide + N-Acetyl-D-glucosamine(anhydrous)N-Acetylmuramyl-tetrapeptide  (periplasm)
   Genes: WP_055444124.1